Organism: Roseivivax halodurans JCM 10272. Proteins placed by automatic annotation (unreviewed entries).

Other members. Genes: OCH239_05155 (X7EG00)

Pathway: L-phenylalanine degradation (amino-acid degradation) in Roseivivax halodurans JCM 10272.
